Phospholipid metabolism in Litoreibacter meonggei

Class: Lipid metabolism. Proteins placed by automatic annotation (unreviewed entries).

Member: acyl phosphate:glycerol-3-phosphate acyltransferase (EC 2.3.1.275). Genes: plsY (BCF46_1970, A0A497WR41)
  an acyl phosphate + sn-glycerol 3-phosphate = a 1-acyl-sn-glycero-3-phosphate + phosphate [RHEA:34075]
Member: phosphate acyltransferase (EC 2.3.1.274). Genes: plsX (BCF46_1127, A0A497X1E1)
  a fatty acyl-[ACP] + phosphate = an acyl phosphate + holo-[ACP] [RHEA:42292]
